A KEGG organism pathway
Organism: Francisella salina (Prokaryotes > Bacteria > other Gammaproteobacteria > Francisella)
The steps and any description are KEGG's general ones. This genome's genes are matched to them by orthology.

## Reaction sequence 1 (genes listed for only part of it)
1) GTP => Formamidopyrimidine nucleoside triphosphate. GTP + H2O <=> Formamidopyrimidine nucleoside triphosphate (R00428, EC 3.5.4.16). Catalysed by GTP cyclohydrolase IA: F7308_1332.
2) Formamidopyrimidine nucleoside triphosphate => 2,5-Diaminopyrimidine nucleoside triphosphate. Formamidopyrimidine nucleoside triphosphate + H2O <=> 2,5-Diaminopyrimidine nucleoside triphosphate + Formate (R05046, EC 3.5.4.16). Catalysed by GTP cyclohydrolase IA: F7308_1332.
3) 2,5-Diaminopyrimidine nucleoside triphosphate <=> 2,5-Diamino-6-(5'-triphosphoryl-3',4'-trihydroxy-2'-oxopentyl)-amino-4-oxopyrimidine (R05048, EC 3.5.4.16). Catalysed by GTP cyclohydrolase IA: F7308_1332.
4) 2,5-Diamino-6-(5'-triphosphoryl-3',4'-trihydroxy-2'-oxopentyl)-amino-4-oxopyrimidine => 7,8-Dihydroneopterin 3'-triphosphate. 7,8-Dihydroneopterin 3'-triphosphate + H2O <=> 2,5-Diamino-6-(5'-triphosphoryl-3',4'-trihydroxy-2'-oxopentyl)-amino-4-oxopyrimidine (R04639, EC 3.5.4.16). Catalysed by GTP cyclohydrolase IA: F7308_1332.
5) 7,8-Dihydroneopterin 3'-triphosphate => Dihydroneopterin phosphate. Reaction R04638. No gene is listed for this step.
6) Dihydroneopterin phosphate => 7,8-Dihydroneopterin. Reaction R04621. No gene is listed for this step.
7) 7,8-Dihydroneopterin => 6-(Hydroxymethyl)-7,8-dihydropterin. 7,8-Dihydroneopterin <=> Glycolaldehyde + 6-(Hydroxymethyl)-7,8-dihydropterin (R03504, EC 4.1.2.25). Catalysed by 7,8-dihydroneopterin aldolase/epimerase/oxygenase: F7308_1322.
8) 6-(Hydroxymethyl)-7,8-dihydropterin => 6-Hydroxymethyl-7,8-dihydropterin diphosphate. ATP + 6-(Hydroxymethyl)-7,8-dihydropterin <=> AMP + 6-Hydroxymethyl-7,8-dihydropterin diphosphate (R03503, EC 2.7.6.3). Catalysed by 2-amino-4-hydroxy-6-hydroxymethyldihydropteridine diphosphokinase / dihydropteroate synthase: F7308_1321.
9) From the product of step 7: 6-(Hydroxymethyl)-7,8-dihydropterin => Dihydropteroate. 6-(Hydroxymethyl)-7,8-dihydropterin + 4-Aminobenzoate <=> Dihydropteroate + H2O (R03066, EC 2.5.1.15). Catalysed by 2-amino-4-hydroxy-6-hydroxymethyldihydropteridine diphosphokinase / dihydropteroate synthase: F7308_1321.
10) From the product of step 8: 6-Hydroxymethyl-7,8-dihydropterin diphosphate => Dihydropteroate. 6-Hydroxymethyl-7,8-dihydropterin diphosphate + 4-Aminobenzoate <=> Diphosphate + Dihydropteroate (R03067, EC 2.5.1.15). Catalysed by 2-amino-4-hydroxy-6-hydroxymethyldihydropteridine diphosphokinase / dihydropteroate synthase: F7308_1321.
11) Dihydropteroate => Dihydrofolate. ATP + Dihydropteroate + L-Glutamate <=> ADP + Orthophosphate + Dihydrofolate (R02237, EC 6.3.2.12, 6.3.2.17). Catalysed by dihydrofolate synthase / folylpolyglutamate synthase: F7308_0276.
12) Dihydrofolate <=> Tetrahydrofolate. Tetrahydrofolate + NAD+ <=> Dihydrofolate + NADH + H+ (R00936, EC 1.5.1.3). Catalysed by dihydrofolate reductase: F7308_0219. Alternatively: Tetrahydrofolate + NADP+ <=> Dihydrofolate + NADPH + H+ (R00939, EC 1.5.1.3). Catalysed by dihydrofolate reductase: F7308_0219.

## Further reactions
GTP => 2,5-Diamino-6-(5-phospho-D-ribosylamino)pyrimidin-4(3H)-one. GTP + 4 H2O <=> Formate + 2,5-Diamino-6-(5-phospho-D-ribosylamino)pyrimidin-4(3H)-one + 2 Orthophosphate (R00425, EC 3.5.4.25). Catalysed by 3,4-dihydroxy 2-butanone 4-phosphate synthase / GTP cyclohydrolase II: F7308_0102.
7,8-Dihydroneopterin => 7,8-Dihydroxanthopterin. 7,8-Dihydroneopterin + Oxygen <=> 7,8-Dihydroxanthopterin + Formate + Glycolaldehyde (R11037, EC 1.13.11.81). Catalysed by 7,8-dihydroneopterin aldolase/epimerase/oxygenase: F7308_1322.
7,8-Dihydroneopterin <=> 7,8-Dihydromonapterin (R11073, EC 5.1.99.8). Catalysed by 7,8-dihydroneopterin aldolase/epimerase/oxygenase: F7308_1322.
Dihydrofolate <=> Folate. Dihydrofolate + NAD+ <=> Folate + NADH + H+ (R02235, EC 1.5.1.3). Catalysed by dihydrofolate reductase: F7308_0219.
Folate => Tetrahydrofolate. Tetrahydrofolate + 2 NAD+ <=> Folate + 2 NADH + 2 H+ (R00937, EC 1.5.1.3). Catalysed by dihydrofolate reductase: F7308_0219.
Tetrahydrofolate <=> THF-L-glutamate. ATP + Tetrahydrofolate + L-Glutamate <=> ADP + Orthophosphate + THF-L-glutamate (R00942, EC 6.3.2.17). Catalysed by dihydrofolate synthase / folylpolyglutamate synthase: F7308_0276.
Folate => Tetrahydrofolate. Tetrahydrofolate + 2 NADP+ <=> Folate + 2 NADPH + 2 H+ (R00940, EC 1.5.1.3). Catalysed by dihydrofolate reductase: F7308_0219.
Dihydrofolate <=> Folate. Dihydrofolate + NADP+ <=> Folate + NADPH + H+ (R02236, EC 1.5.1.3). Catalysed by dihydrofolate reductase: F7308_0219.
7,8-Dihydrobiopterin => Tetrahydrobiopterin. Tetrahydrobiopterin + NADP+ <=> 7,8-Dihydrobiopterin + NADPH + H+ (R11765, EC 1.5.1.3). Catalysed by dihydrofolate reductase: F7308_0219.
Chorismate => 4-Amino-4-deoxychorismate. Chorismate + L-Glutamine <=> 4-Amino-4-deoxychorismate + L-Glutamate (R01716, EC 2.6.1.85). Catalysed by para-aminobenzoate synthetase / 4-amino-4-deoxychorismate lyase: F7308_1324.
4-Amino-4-deoxychorismate => 4-Aminobenzoate. 4-Amino-4-deoxychorismate <=> 4-Aminobenzoate + Pyruvate (R05553, EC 4.1.3.38). Catalysed by para-aminobenzoate synthetase / 4-amino-4-deoxychorismate lyase: F7308_1324.
THF-polyglutamate <=> THF-polyglutamate. ATP + THF-polyglutamate(n) + L-Glutamate <=> ADP + Orthophosphate + THF-polyglutamate(n+1) (R04241, EC 6.3.2.17). Catalysed by dihydrofolate synthase / folylpolyglutamate synthase: F7308_0276.

This pathway is Folate biosynthesis - Francisella salina.
KEGG pathway frt00790
Class: Metabolism > Metabolism of cofactors and vitamins
